Threonine biosynthesis in Propionibacterium freudenreichii sub freudenreichii 20271T

Genome GCF_000940845.1 (Actinomycetota); 1 of 3 orthologous groups present.

- ThrC, Threonine synthase (COG0498; EC 4.2.3.1): RM25_RS03875 (WP_044636083.1, 480 aa)
  O-phospho-L-homoserine + H2O = L-threonine + phosphate
Not found in this genome: ThrB (COG0083), SrkA (COG2334)
